Prephenate biosynthesis in Larkinella humicola

Class: Metabolic intermediate biosynthesis. Proteins placed by automatic annotation (unreviewed entries).

Sub-pathway: prephenate from chorismate
Step 1 of 1: chorismate mutase (EC 5.4.99.5); prephenate dehydratase (EC 4.2.1.51). Genes: pheA (F0P93_06930, A0A5N1JLS7)
  chorismate = prephenate [RHEA:13897]
  prephenate + H(+) = 3-phenylpyruvate + CO2 + H2O [RHEA:21648]
